EMBL GEMs Pseudomonas pohangensis DSM 17875: Murein Biosynthesis
Organism: Pseudomonas pohangensis DSM 17875
12 reactions and 8 genes.
The model file names no subsystems; reactions are grouped by the subsystem or pathway that their identifiers have in BiGG, VMH, KEGG or MetaCyc, so a group may be only a fragment of its pathway.

1. Murein D,D-carboxypeptidase (murein5p3p) (periplasm) (MDDCP5pp), EC 3.4.16.4
   H2O + Two linked disacharide pentapeptide and tripeptide murein units (uncrosslinked, middle of chain) -> D-Alanine + Two linked disacharide tetrapeptide and tripeptide murein units (uncrosslinked, middle of chain)  (periplasm)
   Genes: WP_090192715.1 or WP_090198686.1

2. Murein polymerizing transglycosylase (MPTG)
   2 Undecaprenyl-diphospho-N-acetylmuramoyl-(N-acetylglucosamine)-L-ala-D-glu-meso-2,6-diaminopimeloyl-D-ala-D-ala [cytosol] -> 2 H+ [cytosol] + 2 Undecaprenyl diphosphate [cytosol] + Two linked disacharide pentapeptide murein units (uncrosslinked, middle of chain) [periplasm]
   Genes: WP_090196005.1 or WP_090196805.1 or (WP_090192788.1 and WP_090196005.1) or (WP_090192788.1 and WP_090196805.1)

3. Murein crosslinking transpeptidase 1A:(A2pm->D-ala) (periplasm) (MCTP1App)
   Two linked disacharide pentapeptide murein units (uncrosslinked, middle of chain) -> D-Alanine + Two disacharide linked murein units, pentapeptide crosslinked tetrapeptide (A2pm->D-ala) (middle of chain)  (periplasm)
   Genes: WP_090192719.1 or WP_090192893.1 or WP_090196005.1 or WP_090196805.1

4. Murein D,D-carboxypeptidase (murein5px4p) (periplasm) (MDDCP1pp), EC 3.4.16.4
   H2O + Two disacharide linked murein units, pentapeptide crosslinked tetrapeptide (A2pm->D-ala) (middle of chain) -> D-Alanine + Two disacharide linked murein units, tetrapeptide corsslinked tetrapeptide (A2pm->D-ala) (middle of chain)  (periplasm)
   Genes: WP_090192715.1 or WP_090198686.1

5. Murein L,D-carboxypeptidase (murein5px4p) (periplasm) (MLDCP1App), EC 3.4.17.13
   H2O + Two disacharide linked murein units, pentapeptide crosslinked tetrapeptide (A2pm->D-ala) (middle of chain) -> D-Alanyl-D-alanine + Two disacharide linked murein units, tripeptide crosslinked tetrapeptide (A2pm->D-ala) (middle of chain)  (periplasm)

6. Murein crosslinking transpeptidase 1B:(A2pm->A2pm) (periplasm) (MCTP1Bpp)
   Two linked disacharide pentapeptide murein units (uncrosslinked, middle of chain) -> D-Alanyl-D-alanine + Two disacharide linked murein units, pentapeptide corsslinked tripeptide (A2pm->A2pm) (middle of chain)  (periplasm)
   Genes: WP_090196005.1 or WP_090196805.1

7. Murein L,D-carboxypeptidase (murein5px3p) (periplasm) (MLDCP3App), EC 3.4.17.13
   H2O + Two disacharide linked murein units, pentapeptide corsslinked tripeptide (A2pm->A2pm) (middle of chain) -> D-Alanyl-D-alanine + Two disacharide linked murein units, tripeptide crosslinked tripeptide (A2pm->A2pm) (middle of chain)  (periplasm)

8. Murein D,D-carboxypeptidase (murein5p5p) (periplasm) (MDDCP3pp), EC 3.4.16.4
   H2O + Two linked disacharide pentapeptide murein units (uncrosslinked, middle of chain) -> D-Alanine + Two linked disacharide pentapeptide and tetrapeptide murein units (uncrosslinked, middle of chain)  (periplasm)
   Genes: WP_090192715.1 or WP_090198686.1

9. Murein D,D-carboxypeptidase (murein5p4p) (periplasm) (MDDCP4pp), EC 3.4.16.4
   H2O + Two linked disacharide pentapeptide and tetrapeptide murein units (uncrosslinked, middle of chain) -> D-Alanine + Two linked disacharide tetrapeptide murein units (uncrosslinked, middle of chain)  (periplasm)
   Genes: WP_090192715.1 or WP_090198686.1

10. Murein polymerizing transglycosylase 2 (three linked units) (MPTG2)
   Undecaprenyl-diphospho-N-acetylmuramoyl-(N-acetylglucosamine)-L-ala-D-glu-meso-2,6-diaminopimeloyl-D-ala-D-ala [cytosol] + Two linked disacharide pentapeptide murein units (uncrosslinked, middle of chain) [periplasm] -> H+ [cytosol] + Undecaprenyl diphosphate [cytosol] + Three linked disacharide pentapeptide murein units (uncrosslinked, middle of chain) [periplasm]
   Genes: WP_090196005.1 or WP_090196805.1 or WP_090196972.1 or (WP_090192788.1 and WP_090196005.1) or (WP_090192788.1 and WP_090196805.1)

11. Murein crosslinking transpeptidase 1A:(A2pm->D-ala) (periplasm) (MCTP2App)
   Three linked disacharide pentapeptide murein units (uncrosslinked, middle of chain) -> 2 D-Alanine + Three disacharide linked murein units (pentapeptide crosslinked tetrapeptide (A2pm->D-ala) tetrapeptide corsslinked tetrapeptide (A2pm->D-ala)) (middle of chain)  (periplasm)
   Genes: WP_090192719.1 or WP_090192893.1 or WP_090196005.1 or WP_090196805.1

12. Murein D,D-carboxypeptidase (murein5px4px4p) (periplasm) (MDDCP2pp), EC 3.4.16.4
   H2O + Three disacharide linked murein units (pentapeptide crosslinked tetrapeptide (A2pm->D-ala) tetrapeptide corsslinked tetrapeptide (A2pm->D-ala)) (middle of chain) -> D-Alanine + Three disacharide linked murein units (tetrapeptide crosslinked tetrapeptide (A2pm->D-ala) & tetrapeptide corsslinked tetrapeptide (A2pm->D-ala)) (middle of chain)  (periplasm)
   Genes: WP_090192715.1 or WP_090198686.1